UMP biosynthesis via de novo pathway in Candidatus Criblamydia sequanensis CRIB-18

Class: Pyrimidine metabolism. Proteins placed by automatic annotation (unreviewed entries).

Sub-pathway: (S)-dihydroorotate from bicarbonate
Step 1 of 3: carbamoyl-phosphate synthase (glutamine-hydrolyzing) (EC 6.3.5.5); glutaminase (EC 3.5.1.2). Genes: carA (CSEC_0345, A0A090DWB2)
  hydrogencarbonate + L-glutamine + 2 ATP + H2O = carbamoyl phosphate + L-glutamate + 2 ADP + phosphate + 2 H(+) [RHEA:18633]
  L-glutamine + H2O = L-glutamate + NH4(+) [RHEA:15889]
Step 2 of 3: aspartate carbamoyltransferase (EC 2.1.3.2). Genes: pyrB (CSEC_0343, A0A090CY08)
  carbamoyl phosphate + L-aspartate = N-carbamoyl-L-aspartate + phosphate + H(+) [RHEA:20013]

Sub-pathway: UMP from orotate
Step 1 of 2: orotate phosphoribosyltransferase (EC 2.4.2.10). Genes: pyrEF (CSEC_0346, A0A090D061)
  orotidine 5'-phosphate + diphosphate = orotate + 5-phospho-alpha-D-ribose 1-diphosphate [RHEA:10380]

Not placed at a step:
Other members. Genes: pyrD (CSEC_0340, A0A090DWA5)
